Organism: Mus musculus (translated from human by orthology)

Regulation collected from pathway and interaction resources:
- Hhex (Hematopoietically-expressed homeobox protein Hhex) acts on [this gene product] [SPIKE; PMID 10767553]
- Ppp3ca (Protein phosphatase 3 catalytic subunit alpha) acts on [this gene product] [DEPOD; PMID 12065290]
- Ppp3cb (Serine/threonine-protein phosphatase 2B catalytic subunit beta isoform) acts on [this gene product] [DEPOD; PMID 12065290]
- Ppp3cc acts on [this gene product] [DEPOD; PMID 12065290]
- Signalling regulators without a cited paper, each activates [this gene product]: Nr3c1 [Wang]
- Hnf4a (Hepatocyte nuclear factor 4-alpha) induces transcription of [this gene product] [ExTRI, GEREDB, PAZAR, TFactS, DoRothEA confidence D; PMID 14701722, 16584384, 17640976, 18483185, 20576918]
- Rara (Retinoic acid receptor alpha) induces transcription of [this gene product] [ExTRI, TFactS; PMID 10722729, 12105223, 12547402, 14701722]
- Nr0b2 (Nuclear receptor subfamily 0 group B member 2) represses transcription of [this gene product] [ExTRI, KEGG, NTNU.Curated; PMID 11438503, 14701722, 16123152]
- Cebpb (CCAAT/enhancer-binding protein beta) induces transcription of [this gene product] [TFactS, TRRUST, DoRothEA confidence A; PMID 11031103, 14701722]
- Cebpa (CCAAT/enhancer-binding protein alpha) induces transcription of [this gene product] [PAZAR, RegNetwork, TRED, TRRUST, DoRothEA confidence A; PMID 11031103]
- E2f4 (Transcription factor E2F4) regulates transcription of [this gene product] [HTRIdb; PMID 17531812]
- Foxp3 (Forkhead box protein P3) regulates transcription of [this gene product] [HTRIdb; PMID 20554955]
- Nr3c1 (Glucocorticoid receptor) induces transcription of [this gene product] [ExTRI, NTNU.Curated; PMID 16123152]
- Rxra (Retinoic acid receptor RXR-alpha) induces transcription of [this gene product] [TFactS; PMID 14701722]
- Binding partners, no direction known: Arl6ip6 [HuRI, IntAct; PMID 32296183]

Target: Slc10a1
Identifier: O08705
Protein name: Hepatic sodium/bile acid cotransporter